S-adenosylmethioninamine biosynthesis in Betta splendens

Class: Amine and polyamine biosynthesis. Proteins placed by automatic annotation (unreviewed entries).

Sub-pathway: S-adenosylmethioninamine from S-adenosyl-L-methionine
Step 1 of 1: adenosylmethionine decarboxylase (EC 4.1.1.50). Genes: amd1 (A0A6P7LNL2)
  S-adenosyl-L-methionine + H(+) = S-adenosyl 3-(methylsulfanyl)propylamine + CO2 [RHEA:15981]
